Organism: Dioscorea dumetorum
Source: MapMan bin assignment (PLAZA 5.0)

Genes assigned to this bin (1):
- DDU002G0540

MapMan bin: Cellular respiration > glycolysis > methylglyoxal degradation > glutathione-independent glyoxalase (GLY-III)
Identifier: 2.1.2.3
Parent bin: Cellular respiration > glycolysis > methylglyoxal degradation
